MapMan bin: Lipid metabolism > fatty acid biosynthesis > fatty acid desaturation > electron supply
Species: Davidia involucrata
Database: MapMan bin assignment (PLAZA 5.0)
Identifier: 5.1.7.1
Parent bin: Lipid metabolism > fatty acid biosynthesis > fatty acid desaturation
Child terms with annotated genes: Lipid metabolism > fatty acid biosynthesis > fatty acid desaturation > electron supply > NADH:cytochrome-b5 reductase (CBR1) (2); Lipid metabolism > fatty acid biosynthesis > fatty acid desaturation > electron supply > cytochrome electron shuttle hemoprotein (Cyt-b5) (11)

Lipid metabolism > fatty acid biosynthesis > fatty acid desaturation > electron supply > NADH:cytochrome-b5 reductase (CBR1) (2):
- Dinv14565
- Dinv18589

Lipid metabolism > fatty acid biosynthesis > fatty acid desaturation > electron supply > cytochrome electron shuttle hemoprotein (Cyt-b5) (11):
Dinv04647, Dinv20150, Dinv35367, Dinv34050, Dinv02489, Dinv44982, Dinv29586, Dinv29235, Dinv19202, Dinv12693, Dinv34241
